Organism: Nonomuraea polychroma. Proteins placed by automatic annotation (unreviewed entries).

Sub-pathway: L-alanine and anthranilate from L-kynurenine
Step 1 of 1: kynureninase (EC 3.7.1.3). Genes: kynU (EDD27_8475, A0A438MIE6)
  L-kynurenine + H2O = anthranilate + L-alanine + H(+) [RHEA:16813]
  3-hydroxy-L-kynurenine + H2O = 3-hydroxyanthranilate + L-alanine + H(+) [RHEA:25143]

Pathway: L-kynurenine degradation (amino-acid degradation) in Nonomuraea polychroma.
